Organism: Eucalyptus grandis
Source: MapMan bin assignment (MapMan 3, Phytozome 201)

Genes assigned to this bin (1):
- LOC104426594 (40S ribosomal protein S20-2)

MapMan bin: protein > synthesis > ribosomal protein > eukaryotic > 40S subunit > S20
Identifier: 29.2.1.2.1.20
Parent bin: protein > synthesis > ribosomal protein > eukaryotic > 40S subunit
